Acetyl-CoA biosynthesis in Clostridium cylindrosporum DSM 605

Class: Metabolic intermediate biosynthesis. Proteins placed by automatic annotation (unreviewed entries).

Sub-pathway: acetyl-CoA from acetate
Step 1 of 2: acetate kinase (EC 2.7.2.1). Genes: ackA (CLCY_2c02330, A0A0J8DB00)
  acetate + ATP = acetyl phosphate + ADP [RHEA:11352]
